Carbohydrate-active enzymes of one genome, by CAZy family (locus or protein name [GenBank protein]).
Glycoside Hydrolases (GH) in 9 proteins; GlycosylTransferases (GT) in 23 proteins; Carbohydrate Esterases (CE) in 1 proteins; Carbohydrate-Binding Modules (CBM) in 3 proteins

GH3 (1): A6L17_04595 [ANX29830.1]
GH23 (2): A6L17_11110 [ANX30923.1]; A6L17_08375 [ANX30470.1]
GH23+CBM50+CBM50 (1): A6L17_00735 [ANX29172.1]
GH65 (1): A6L17_09075 [ANX30588.1]
GH102 (1): A6L17_07050 [ANX30255.1]
GH103 (1): A6L17_00815 [ANX29188.1]
GH108 (1): A6L17_01890 [ANX29368.1]
GHnc (1): A6L17_05690 [ANX30019.1]
GT2 (5): A6L17_08485 [ANX30490.1]; A6L17_01085 (fragment) [ANX29231.1]; A6L17_01080 (fragment) [ANX29230.1]; A6L17_04090 (fragment) [ANX29743.1]; A6L17_09850 [ANX30725.1]
GT4 (3): A6L17_04975 (fragment) [ANX29895.1]; A6L17_09845 [ANX30724.1]; A6L17_02960 (fragment) [ANX30993.1]
GT4+GT97 (1): A6L17_06810 [ANX30216.1]
GT9 (2): A6L17_07220 [ANX30282.1]; A6L17_10770 [ANX30868.1]
GT19 (1): A6L17_06090 [ANX30086.1]
GT25 (2): A6L17_08500 [ANX30493.1]; A6L17_08490 [ANX30491.1]
GT28 (1): A6L17_09260 [ANX30620.1]
GT30 (1): A6L17_07120 [ANX30265.1]
GT51 (2): A6L17_04900 [ANX29882.1]; A6L17_08910 [ANX30560.1]
GT52 (1): A6L17_02430 [ANX29457.1]
GT104 (1): A6L17_02345 [ANX29444.1]
GT107+GT107 (1): A6L17_06735 (fragment) [ANX31049.1]
GT119 (1): A6L17_09255 [ANX31088.1]
CE11 (1): A6L17_07100 [ANX30262.1]
CBM50 (1): A6L17_06575 [ANX30172.1]
CBM50+CBM50 (1): A6L17_10990 [ANX30904.1]

The entry described above is Neisseria meningitidis M07149.